Polypeptide chain elongation in Christiangramia gaetbulicola

Class: Protein biosynthesis. Proteins placed by automatic annotation (unreviewed entries).

Other members. Genes: efp (C8P64_1468, A0A2T6AGK3)
